Pathway: Aminoacyl-tRNA biosynthesis - Sellimonas intestinalis
KEGG pathway sint00970
Organism: Sellimonas intestinalis (Prokaryotes > Bacteria > Clostridia > Sellimonas)
Genes are placed on KEGG's reference pathway by orthology. The organism may not use every step.
Class: Genetic Information Processing > Translation

Reactions:
  L-Tyrosine => L-Tyrosyl-tRNA(Tyr). ATP + L-Tyrosine + tRNA(Tyr) <=> AMP + Diphosphate + L-Tyrosyl-tRNA(Tyr) (R02918, EC 6.1.1.1). Catalysed by tyrosyl-tRNA synthetase: tyrS (K5I26_06415).
  L-Alanine => L-Alanyl-tRNA. ATP + L-Alanine + tRNA(Ala) <=> AMP + Diphosphate + L-Alanyl-tRNA (R03038, EC 6.1.1.7). Catalysed by alanyl-tRNA synthetase: K5I26_10650, alaS (K5I26_13325).
  L-Arginine => L-Arginyl-tRNA(Arg). ATP + L-Arginine + tRNA(Arg) <=> AMP + Diphosphate + L-Arginyl-tRNA(Arg) (R03646, EC 6.1.1.19). Catalysed by arginyl-tRNA synthetase: argS (K5I26_10645).
  L-Aspartate => L-Aspartyl-tRNA(Asn). ATP + L-Aspartate + tRNA(Asn) <=> AMP + Diphosphate + L-Aspartyl-tRNA(Asn) (R03647, EC 6.1.1.23). Catalysed by nondiscriminating aspartyl-tRNA synthetase: aspS (K5I26_09130).
  L-Asparagine => L-Asparaginyl-tRNA(Asn). ATP + L-Asparagine + tRNA(Asn) <=> AMP + Diphosphate + L-Asparaginyl-tRNA(Asn) (R03648, EC 6.1.1.22). Catalysed by asparaginyl-tRNA synthetase: asnS (K5I26_01080), asnS (K5I26_02885).
  L-Cysteine => L-Cysteinyl-tRNA(Cys). ATP + L-Cysteine + tRNA(Cys) <=> AMP + Diphosphate + L-Cysteinyl-tRNA(Cys) (R03650, EC 6.1.1.16). Catalysed by cysteinyl-tRNA synthetase: cysS (K5I26_13765).
  L-Glutamine => Glutaminyl-tRNA. ATP + L-Glutamine + tRNA(Gln) <=> AMP + Diphosphate + Glutaminyl-tRNA (R03652, EC 6.1.1.18). Catalysed by glutaminyl-tRNA synthetase: K5I26_13700.
  Glycine => Glycyl-tRNA(Gly). ATP + Glycine + tRNA(Gly) <=> AMP + Diphosphate + Glycyl-tRNA(Gly) (R03654, EC 6.1.1.14). Catalysed by glycyl-tRNA synthetase: K5I26_08285.
  L-Histidine => L-Histidyl-tRNA(His). ATP + L-Histidine + tRNA(His) <=> AMP + Diphosphate + L-Histidyl-tRNA(His) (R03655, EC 6.1.1.21). Catalysed by histidyl-tRNA synthetase: hisS (K5I26_09350).
  L-Isoleucine => L-Isoleucyl-tRNA(Ile). ATP + L-Isoleucine + tRNA(Ile) <=> AMP + Diphosphate + L-Isoleucyl-tRNA(Ile) (R03656, EC 6.1.1.5). Catalysed by isoleucyl-tRNA synthetase: ileS (K5I26_03745).
  L-Leucine => L-Leucyl-tRNA. ATP + L-Leucine + tRNA(Leu) <=> AMP + Diphosphate + L-Leucyl-tRNA (R03657, EC 6.1.1.4). Catalysed by leucyl-tRNA synthetase: leuS (K5I26_13620).
  L-Lysine => L-Lysyl-tRNA. ATP + L-Lysine + tRNA(Lys) <=> AMP + Diphosphate + L-Lysyl-tRNA (R03658, EC 6.1.1.6). Catalysed by lysyl-tRNA synthetase, class II: lysS (K5I26_01625).
  L-Methionine => L-Methionyl-tRNA. ATP + L-Methionine + tRNA(Met) <=> AMP + Diphosphate + L-Methionyl-tRNA (R03659, EC 6.1.1.10). Catalysed by methionyl-tRNA synthetase: metG (K5I26_03170).
  L-Methionyl-tRNA + 10-Formyltetrahydrofolate <=> Tetrahydrofolate + N-Formylmethionyl-tRNA (R03940, EC 2.1.2.9). Catalysed by methionyl-tRNA formyltransferase: fmt (K5I26_07895).
  L-Phenylalanine => L-Phenylalanyl-tRNA(Phe). ATP + L-Phenylalanine + tRNA(Phe) <=> AMP + Diphosphate + L-Phenylalanyl-tRNA(Phe) (R03660, EC 6.1.1.20). Catalysed by phenylalanyl-tRNA synthetase alpha chain: pheS (K5I26_14155); phenylalanyl-tRNA synthetase beta chain: pheT (K5I26_14150).
  L-Proline => L-Prolyl-tRNA(Pro). ATP + L-Proline + tRNA(Pro) <=> AMP + Diphosphate + L-Prolyl-tRNA(Pro) (R03661, EC 6.1.1.15). Catalysed by prolyl-tRNA synthetase: proS (K5I26_02820).
  L-Serine => L-Seryl-tRNA(Ser). ATP + L-Serine + tRNA(Ser) <=> AMP + Diphosphate + L-Seryl-tRNA(Ser) (R03662, EC 6.1.1.11). Catalysed by seryl-tRNA synthetase: serS (K5I26_03605).
  L-Threonine => L-Threonyl-tRNA(Thr). ATP + L-Threonine + tRNA(Thr) <=> AMP + Diphosphate + L-Threonyl-tRNA(Thr) (R03663, EC 6.1.1.3). Catalysed by threonyl-tRNA synthetase: thrS (K5I26_10160).
  L-Tryptophan => L-Tryptophanyl-tRNA(Trp). ATP + L-Tryptophan + tRNA(Trp) <=> AMP + Diphosphate + L-Tryptophanyl-tRNA(Trp) (R03664, EC 6.1.1.2). Catalysed by tryptophanyl-tRNA synthetase: trpS (K5I26_00070).
  L-Valine => L-Valyl-tRNA(Val). ATP + L-Valine + tRNA(Val) <=> AMP + Diphosphate + L-Valyl-tRNA(Val) (R03665, EC 6.1.1.9). Catalysed by valyl-tRNA synthetase: K5I26_06960.
  L-Aspartate => L-Aspartyl-tRNA(Asp). tRNA(Asp) + L-Aspartate + ATP <=> L-Aspartyl-tRNA(Asp) + Diphosphate + AMP (R05577, EC 6.1.1.12, 6.1.1.23). Catalysed by aspartyl-tRNA synthetase: aspS (K5I26_09355); nondiscriminating aspartyl-tRNA synthetase: aspS.
  L-Glutamate => L-Glutamyl-tRNA(Glu). tRNA(Glu) + L-Glutamate + ATP <=> L-Glutamyl-tRNA(Glu) + Diphosphate + AMP (R05578, EC 6.1.1.17). Catalysed by glutamyl-tRNA synthetase: gltX (K5I26_11355).
  L-Serine => L-Seryl-tRNA(Sec). ATP + L-Serine + tRNA(Sec) <=> AMP + Diphosphate + L-Seryl-tRNA(Sec) (R08218, EC 6.1.1.11). Catalysed by seryl-tRNA synthetase: serS.
  L-Seryl-tRNA(Sec) => L-Selenocysteinyl-tRNA(Sec). L-Seryl-tRNA(Sec) + Selenophosphoric acid <=> L-Selenocysteinyl-tRNA(Sec) + Orthophosphate (R08219, EC 2.9.1.1). Catalysed by L-seryl-tRNA(Ser) seleniumtransferase: selA (K5I26_00440).

Other genes on the map:
  K5I26_00010: tRNA-Ala [K14218]
  K5I26_03410: tRNA-Ala [K14218]
  K5I26_03615: tRNA-Arg [K14219]
  K5I26_05470: tRNA-Arg [K14219]
  K5I26_10635: tRNA-Arg [K14219]
  K5I26_15260: tRNA-Arg [K14219]
  K5I26_02265: tRNA-Asn [K14220]
  K5I26_15380: tRNA-Asn [K14220]
  K5I26_03400: tRNA-Asp [K14221]
  K5I26_15360: tRNA-Asp [K14221]
  K5I26_02200: tRNA-Cys [K14222]
  K5I26_05480: tRNA-Gln [K14223]
  K5I26_07130: tRNA-Gln [K14223]
  K5I26_07140: tRNA-Gln [K14223]
  K5I26_02205: tRNA-Glu [K14224]
  K5I26_05420: tRNA-Glu [K14224]
  K5I26_15375: tRNA-Glu [K14224]
  K5I26_02370: tRNA-Gly [K14225]
  K5I26_05465: tRNA-Gly [K14225]
  K5I26_09360: tRNA-Gly [K14225]
  K5I26_09365: tRNA-Gly [K14225]
  K5I26_09555: tRNA-Gly [K14225]
  K5I26_05475: tRNA-His [K14226]
  K5I26_00015: tRNA-Ile [K14227]
  K5I26_03415: tRNA-Ile [K14227]
  K5I26_02740: tRNA-Leu [K14228]
  K5I26_05490: tRNA-Leu [K14228]
  K5I26_05600: tRNA-Leu [K14228]
  K5I26_10255: tRNA-Leu [K14228]
  K5I26_10260: tRNA-Leu [K14228]
  K5I26_12660: tRNA-Leu [K14228]
  K5I26_15350: tRNA-Leu [K14228]
  K5I26_02960: tRNA-Lys [K14229]
  K5I26_03370: tRNA-Lys [K14229]
  K5I26_05485: tRNA-Lys [K14229]
  K5I26_03380: tRNA-Met [K14230]
  K5I26_13795: tRNA-Met [K14230]
  K5I26_13805: tRNA-Met [K14230]
  K5I26_15365: tRNA-Ile [K14230]
  K5I26_02375: tRNA-Phe [K14231]
  K5I26_03375: tRNA-Phe [K14231]
  K5I26_05460: tRNA-Pro [K14232]
  K5I26_07135: tRNA-Pro [K14232]
  K5I26_07145: tRNA-Pro [K14232]
  K5I26_00030: tRNA-Ser [K14233]
  K5I26_00035: tRNA-Ser [K14233]
  K5I26_03430: tRNA-Ser [K14233]
  K5I26_13675: tRNA-Ser [K14233]
  K5I26_03390: tRNA-Thr [K14234]
  K5I26_12835: tRNA-Thr [K14234]
  K5I26_15370: tRNA-Thr [K14234]
  K5I26_06550: tRNA-Trp [K14235]
  K5I26_02745: tRNA-Tyr [K14236]
  K5I26_03385: tRNA-Tyr [K14236]
  K5I26_03395: tRNA-Val [K14237]
  K5I26_13800: tRNA-Val [K14237]
  K5I26_13810: tRNA-Val [K14237]
  K5I26_15355: tRNA-Val [K14237]
  K5I26_00390: tRNA-Sec [K14238]
